Phosphatidylethanolamine biosynthesis in Roseateles chitinivorans

Class: Phospholipid metabolism. Proteins placed by automatic annotation (unreviewed entries).

Sub-pathway: phosphatidylethanolamine from CDP-diacylglycerol
Step 2 of 2: phosphatidylserine decarboxylase (EC 4.1.1.65). Genes: psd (CS062_21945, A0A2G9C3S3)
  a 1,2-diacyl-sn-glycero-3-phospho-L-serine + H(+) = a 1,2-diacyl-sn-glycero-3-phosphoethanolamine + CO2 [RHEA:20828]

Not placed at a step:
Other members. Genes: psd (CS062_00620, A0A2G9CF60)
